Riboflavin biosynthesis in Alteromonas profundi

Class: Cofactor biosynthesis. Proteins placed by automatic annotation (unreviewed entries).

Sub-pathway: 2-hydroxy-3-oxobutyl phosphate from D-ribulose 5-phosphate
Step 1 of 1: 3,4-dihydroxy-2-butanone-4-phosphate synthase (EC 4.1.99.12). Genes: ribB (GTH32_13275, A0A7X5RLX2)
  D-ribulose 5-phosphate = (2S)-2-hydroxy-3-oxobutyl phosphate + formate + H(+) [RHEA:18457]

Sub-pathway: 5-amino-6-(D-ribitylamino)uracil from GTP
Step 1 of 4: GTP cyclohydrolase II (EC 3.5.4.25). Genes: ribA (GTH32_04245, A0A7X5RK67)
  GTP + 4 H2O = 2,5-diamino-6-hydroxy-4-(5-phosphoribosylamino)-pyrimidine + formate + 2 phosphate + 3 H(+) [RHEA:23704]
Step 2 of 4: diaminohydroxyphosphoribosylaminopyrimidine deaminase (EC 3.5.4.26); 5-amino-6-(5-phosphoribosylamino)uracil reductase (EC 1.1.1.193). Genes: ribD (GTH32_13285, A0A7X5RLK2)
  2,5-diamino-6-hydroxy-4-(5-phosphoribosylamino)-pyrimidine + H2O + H(+) = 5-amino-6-(5-phospho-D-ribosylamino)uracil + NH4(+) [RHEA:21868]
  5-amino-6-(5-phospho-D-ribitylamino)uracil + NADP(+) = 5-amino-6-(5-phospho-D-ribosylamino)uracil + NADPH + H(+) [RHEA:17845]

Sub-pathway: riboflavin from 2-hydroxy-3-oxobutyl phosphate and 5-amino-6-(D-ribitylamino)uracil
Step 1 of 2: 6,7-dimethyl-8-ribityllumazine synthase (EC 2.5.1.78). Genes: ribE (GTH32_13270, A0A7X5RM40)
  (2S)-2-hydroxy-3-oxobutyl phosphate + 5-amino-6-(D-ribitylamino)uracil = 6,7-dimethyl-8-(1-D-ribityl)lumazine + phosphate + 2 H2O + H(+) [RHEA:26152]
